MapMan bin: Protein homeostasis > ubiquitin-proteasome system > ubiquitin-fold protein deconjugation > RUB deconjugation > COP9 signalosome complex > component CSN1
Species: Arabidopsis thaliana
Database: MapMan bin assignment (MapMan store resource 532)
Identifier: 19.2.3.3.1.1
Parent bin: Protein homeostasis > ubiquitin-proteasome system > ubiquitin-fold protein deconjugation > RUB deconjugation > COP9 signalosome complex

Genes assigned to this bin (1):
- FUS6 (COP9 signalosome complex subunit 1)
